One subsystem of Gut microbiome atlas model msp_0264, a genome-scale metabolic model of Parabacteroides sp. SN4 (metagenomic species pangenome msp_0264): 8 reactions.
The model file names no subsystems; reactions are grouped by the subsystem or pathway that their identifiers have in BiGG, VMH, KEGG or MetaCyc, so a group may be only a fragment of its pathway.

reaction | equation | compartment | EC | gene rule | PMID
acetaldehyde:NAD+ oxidoreductase (CoA-acetylating) | NAD + CoA + Acetaldehyde → NADH + Acetyl-CoA + H+ | cytosol | 1.2.1.10 | - | -
L-Phenylalanine:2-oxoglutarate aminotransferase | 2-Oxoglutarate + L-Phenylalanine ⇌ L-Glutamate + Phenylpyruvate | cytosol | 2.6.1.1, 2.6.1.1, 2.6.1.9, 2.6.1.5, 2.6.1.57, 2.6.1.58, 2.6.1.9 | - | -
N-Benzoylglycine amidohydrolase | H2O + Hippurate ⇌ Glycine + Benzoate | cytosol | 3.5.1.32 | - | -
S-Adenosyl-L-methionine:caffeoyl-CoA 3-O-methyltransferase | S-Adenosyl-L-methionine + Caffeoyl-CoA → S-Adenosyl-homocysteine + H+ + Feruloyl-CoA | cytosol | 2.1.1.104 | - | -
Phenylpropanoate:NAD+ delta2-oxidoreductase | NADH + H+ + (E)-Cinnamate → NAD + Phenylpropanoate | cytosol | 1.3.1.31 | - | -
2-phenylacetamide amidohydrolase | H2O + H+ + 2-Phenylacetamide ⇌ NH3 + PACT | cytosol | 3.5.1.4 | - | -
Phenylacetate:CoA ligase | ATP + CoA + PACT → PPi + AMP + Phenylacetyl-CoA | cytosol | 6.2.1.30 | - | -
(S)-3-hydroxyacyl-CoA:NAD+ oxidoreductase | NADH + H+ + 3-Oxoadipyl-CoA → NAD + (3S)-3-Hydroxyadipyl-CoA | cytosol | 1.1.1.35 | - | -

Subsystem: Phenylalanine metabolism